16bestgem Ectocarpus crouaniorum 2c MALE: heme b biosynthesis I (aerobic)
Organism: Ectocarpus crouaniorum
4 reactions and 13 genes.

- protoheme + 2 H+ <=> protoporphyrin IX + Fe2+ in the cytosol. Protoporphyrin ferro-lyase, encoded by (E_crouaniorum_2c_M_contig4_12001_1) or (E_crouaniorum_2c_M_contig18_4206_1) or (E_crouaniorum_2c_M_contig4_12067_1) or (E_crouaniorum_2c_M_contig30_9526_1).
- uroporphyrinogen-III + 4 H+ => coproporphyrinogen III + 4 CO2 in the cytosol. Uroporphyrinogen-III carboxy-lyase, encoded by (E_crouaniorum_2c_M_contig42_12703_1) or (E_crouaniorum_2c_M_contig25_7494_1) or (E_crouaniorum_2c_M_contig25_7497_1) or (E_crouaniorum_2c_M_contig13_2326_1).
- coproporphyrinogen III + dioxygen + 2 H+ => protoporphyrinogen IX + 2 CO2 + 2 H2O in the cytosol. Coproporphyrinogen:oxygen oxidoreductase(decarboxylating), encoded by (E_crouaniorum_2c_M_contig3_9193_1) or (E_crouaniorum_2c_M_contig22_6719_1) or (E_crouaniorum_2c_M_contig22_6719_1 and E_crouaniorum_2c_M_contig3_9193_1) or (E_crouaniorum_2c_M_contig104_1390_1).
- protoporphyrinogen IX + 3 dioxygen => protoporphyrin IX + 3 hydrogen peroxide in the cytosol. Protoporphyrinogen-IX:oxygen oxidoreductase, encoded by (E_crouaniorum_2c_M_contig13_2302_1) or (E_crouaniorum_2c_M_contig1_244_1).

Genes: E_crouaniorum_2c_M_contig4_12001_1, E_crouaniorum_2c_M_contig18_4206_1, E_crouaniorum_2c_M_contig4_12067_1, E_crouaniorum_2c_M_contig30_9526_1, E_crouaniorum_2c_M_contig13_2302_1, E_crouaniorum_2c_M_contig1_244_1, E_crouaniorum_2c_M_contig3_9193_1, E_crouaniorum_2c_M_contig22_6719_1, E_crouaniorum_2c_M_contig104_1390_1, E_crouaniorum_2c_M_contig42_12703_1, E_crouaniorum_2c_M_contig25_7494_1, E_crouaniorum_2c_M_contig25_7497_1, E_crouaniorum_2c_M_contig13_2326_1